Organism: Carica papaya
Source: MapMan bin assignment (PLAZA 5.0)

Cargo-receptor (4):
Cpa.g.sc7.74, Cpa.g.sc12.52, Cpa.g.sc12.49, Cpa.g.sc12.51

Cargo-receptor docking complex (2):
Cpa.g.sc770.1, Cpa.g.sc8.23

Receptor monoubiquitination (2):
Cpa.g.sc306.4, Cpa.g.sc8.236

Receptor polyubiquitination (2):
Cpa.g.sc109.47, Cpa.g.sc126.34

Receptor export (3):
Cpa.g.sc115.21, Cpa.g.sc138.31, Cpa.g.sc441.4

MapMan bin: Protein translocation > peroxisome > importomer translocation system
Identifier: 23.4.1
Parent bin: Protein translocation > peroxisome
Child terms with annotated genes: Protein translocation > peroxisome > importomer translocation system > cargo-receptor system (4); Protein translocation > peroxisome > importomer translocation system > cargo-receptor docking complex (2); Protein translocation > peroxisome > importomer translocation system > receptor monoubiquitination system (2); Protein translocation > peroxisome > importomer translocation system > receptor polyubiquitination system (2); Protein translocation > peroxisome > importomer translocation system > receptor export system (3)
